# Pinene, camphor and geraniol degradation - Gordonia otitidis
KEGG pathway goi00907
Organism: Gordonia otitidis (Prokaryotes > Bacteria > Actinomycetota > Gordonia)
Derived from the reference map by orthology, which does not show that the pathway is active here.
Class: Metabolism > Metabolism of terpenoids and polyketides

## Reactions
7-Methyl-3-oxo-6-octenoyl-CoA => 5-Methylhex-4-enoyl-CoA. 7-Methyl-3-oxo-6-octenoyl-CoA + CoA <=> 5-Methylhex-4-enoyl-CoA + Acetyl-CoA (R08091, EC 2.3.1.16). Catalysed by acetyl-CoA acyltransferase: LK459_04710.
(2E)-5-Methylhexa-2,4-dienoyl-CoA => 3-Hydroxy-5-methylhex-4-enoyl-CoA. (2E)-5-Methylhexa-2,4-dienoyl-CoA + H2O <=> 3-Hydroxy-5-methylhex-4-enoyl-CoA (R08093, EC 4.2.1.17). Catalysed by enoyl-CoA hydratase: LK459_05410, LK459_18025; 3-hydroxyacyl-CoA dehydrogenase / enoyl-CoA hydratase / 3-hydroxybutyryl-CoA epimerase: LK459_10875.
3-Hydroxy-5-methylhex-4-enoyl-CoA => 5-Methyl-3-oxo-4-hexenoyl-CoA. 3-Hydroxy-5-methylhex-4-enoyl-CoA + NAD+ <=> 5-Methyl-3-oxo-4-hexenoyl-CoA + NADH + H+ (R08094, EC 1.1.1.35). Catalysed by 3-hydroxyacyl-CoA dehydrogenase / enoyl-CoA hydratase / 3-hydroxybutyryl-CoA epimerase: LK459_10875.
5-Methyl-3-oxo-4-hexenoyl-CoA => 3-Methylcrotonyl-CoA. 5-Methyl-3-oxo-4-hexenoyl-CoA + CoA <=> 3-Methylcrotonyl-CoA + Acetyl-CoA (R08095, EC 2.3.1.16). Catalysed by acetyl-CoA acyltransferase: LK459_04710.
cis-2-Methyl-5-isopropylhexa-2,5-dienoyl-CoA => 3-Hydroxy-2,6-dimethyl-5-methylene-heptanoyl-CoA. cis-2-Methyl-5-isopropylhexa-2,5-dienoyl-CoA + H2O <=> 3-Hydroxy-2,6-dimethyl-5-methylene-heptanoyl-CoA (R06411, EC 4.2.1.17). Catalysed by enoyl-CoA hydratase: LK459_05410, LK459_18025; 3-hydroxyacyl-CoA dehydrogenase / enoyl-CoA hydratase / 3-hydroxybutyryl-CoA epimerase: LK459_10875.
trans-2-Methyl-5-isopropylhexa-2,5-dienoyl-CoA => 3-Hydroxy-2,6-dimethyl-5-methylene-heptanoyl-CoA. trans-2-Methyl-5-isopropylhexa-2,5-dienoyl-CoA + H2O <=> 3-Hydroxy-2,6-dimethyl-5-methylene-heptanoyl-CoA (R06412, EC 4.2.1.17). Catalysed by enoyl-CoA hydratase: LK459_05410, LK459_18025; 3-hydroxyacyl-CoA dehydrogenase / enoyl-CoA hydratase / 3-hydroxybutyryl-CoA epimerase: LK459_10875.
Links (R)-(+)-Citronellal and Citronellate. (R)-(+)-Citronellal + NAD+ + H2O <=> Citronellate + NADH + H+ (R08087, EC 1.2.1.-). Catalysed by citronellol/citronellal dehydrogenase: LK459_06095, LK459_12720.
Links (S)-(-)-Citronellal and Citronellate. (S)-(-)-Citronellal + NAD+ + H2O <=> Citronellate + NADH + H+ (R08096, EC 1.2.1.-). Catalysed by citronellol/citronellal dehydrogenase: LK459_06095, LK459_12720.
Links beta-Citronellol and (R)-(+)-Citronellal. beta-Citronellol + NAD+ <=> (R)-(+)-Citronellal + NADH + H+ (R10125, EC 1.1.1.-). Catalysed by citronellol/citronellal dehydrogenase: LK459_06095, LK459_12720.
Links (-)-Citronellol and (S)-(-)-Citronellal. (-)-Citronellol + NAD+ <=> (S)-(-)-Citronellal + NADH + H+ (R10126, EC 1.1.1.-). Catalysed by citronellol/citronellal dehydrogenase: LK459_06095, LK459_12720.
